Cyanoamino acid metabolism - Schizophyllum commune
KEGG pathway scm00460
Organism: Schizophyllum commune (Eukaryotes > Fungi > Basidiomycetes > Agaricomycetes)
The steps and any description are KEGG's general ones. This genome's genes are matched to them by orthology.
Class: Metabolism > Metabolism of other amino acids

Reactions
Formamide => Ammonia. Formamide + H2O <=> Formate + Ammonia (R00524, EC 3.5.1.49). Catalysed by formamidase: SCHCODRAFT_02633989 (SCHCO_02633989).
L-Asparagine => L-Aspartate. L-Asparagine + H2O <=> L-Aspartate + Ammonia (R00485, EC 3.5.1.1). Catalysed by L-asparaginase / beta-aspartyl-peptidase: SCHCODRAFT_02566323 (SCHCO_02566323).
3-Cyano-L-alanine => gamma-Glutamyl-beta-cyanoalanine. 3-Cyano-L-alanine + L-Glutamate <=> gamma-Glutamyl-beta-cyanoalanine + H2O (R03970, EC 2.3.2.2). Catalysed by gamma-glutamyltranspeptidase / glutathione hydrolase: SCHCODRAFT_02482742 (SCHCO_02482742), SCHCODRAFT_02565008 (SCHCO_02565008), SCHCODRAFT_02612027 (SCHCO_02612027); gamma-glutamyltranspeptidase / glutathione hydrolase / leukotriene-C4 hydrolase: SCHCODRAFT_02635271 (SCHCO_02635271).
3-Aminopropiononitrile => gamma-Glutamyl-beta-aminopropiononitrile. 3-Aminopropiononitrile + L-Glutamate <=> gamma-Glutamyl-beta-aminopropiononitrile + H2O (R03971, EC 2.3.2.2). Catalysed by gamma-glutamyltranspeptidase / glutathione hydrolase: SCHCODRAFT_02482742, SCHCODRAFT_02565008, SCHCODRAFT_02612027; gamma-glutamyltranspeptidase / glutathione hydrolase / leukotriene-C4 hydrolase: SCHCODRAFT_02635271.
Dhurrin => (S)-4-Hydroxymandelonitrile. Dhurrin + H2O <=> (S)-4-Hydroxymandelonitrile + beta-D-Glucose (R10035, EC 3.2.1.21). Catalysed by beta-glucosidase: SCHCODRAFT_057050 (SCHCO_057050); beta-glucosidase: SCHCODRAFT_013228 (SCHCO_013228), SCHCODRAFT_02538080 (SCHCO_02538080), SCHCODRAFT_02606766 (SCHCO_02606766), SCHCODRAFT_02623407 (SCHCO_02623407), SCHCODRAFT_02627157 (SCHCO_02627157), SCHCODRAFT_02632701 (SCHCO_02632701).
Glycine <=> L-Serine. 5,10-Methylenetetrahydrofolate + Glycine + H2O <=> Tetrahydrofolate + L-Serine (R00945, EC 2.1.2.1). Catalysed by glycine hydroxymethyltransferase: SCHCODRAFT_02637149 (SCHCO_02637149).
Prunasin => Mandelonitrile. Prunasin + H2O <=> Mandelonitrile + D-Glucose (R02558, EC 3.2.1.21). Catalysed by beta-glucosidase: SCHCODRAFT_057050; beta-glucosidase: SCHCODRAFT_013228, SCHCODRAFT_02538080, SCHCODRAFT_02606766, SCHCODRAFT_02623407, SCHCODRAFT_02627157, SCHCODRAFT_02632701.
Amygdalin => Prunasin. Prunasin + D-Glucose <=> Amygdalin + H2O (R02985, EC 3.2.1.21). Catalysed by beta-glucosidase: SCHCODRAFT_057050; beta-glucosidase: SCHCODRAFT_013228, SCHCODRAFT_02538080, SCHCODRAFT_02606766, SCHCODRAFT_02623407, SCHCODRAFT_02627157, SCHCODRAFT_02632701.
Lotaustralin => (2R)-2-Hydroxy-2-methylbutanenitrile. Lotaustralin + H2O <=> (2R)-2-Hydroxy-2-methylbutanenitrile + beta-D-Glucose (R10039, EC 3.2.1.21). Catalysed by beta-glucosidase: SCHCODRAFT_057050; beta-glucosidase: SCHCODRAFT_013228, SCHCODRAFT_02538080, SCHCODRAFT_02606766, SCHCODRAFT_02623407, SCHCODRAFT_02627157, SCHCODRAFT_02632701.
Linamarin => Acetone cyanohydrin. Linamarin + H2O <=> Acetone cyanohydrin + beta-D-Glucose (R10040, EC 3.2.1.21). Catalysed by beta-glucosidase: SCHCODRAFT_057050; beta-glucosidase: SCHCODRAFT_013228, SCHCODRAFT_02538080, SCHCODRAFT_02606766, SCHCODRAFT_02623407, SCHCODRAFT_02627157, SCHCODRAFT_02632701.
